Methylophilales bacterium MBRSF5
================================

Carbohydrate-active enzymes of this genome, by CAZy family (locus or protein name [GenBank protein]).
Taxonomy ID: 1623448
Lineage: cellular organisms; Bacteria; Pseudomonadati; Pseudomonadota; Betaproteobacteria; Nitrosomonadales; unclassified Nitrosomonadales
Glycoside Hydrolases (GH) in 5 proteins; GlycosylTransferases (GT) in 18 proteins; Carbohydrate Esterases (CE) in 1 proteins; Carbohydrate-Binding Modules (CBM) in 1 proteins

GH3 (1): UZ34_01825 [AKO64195.1]
GH13 (1): UZ34_06505 [AKO64989.1]
GH23+CBM50 (1): UZ34_03475 [AKO64482.1]
GH102 (1): UZ34_06390 [AKO64969.1]
GHnc (1): UZ34_06270 [AKO64949.1]
GT2 (6): UZ34_03925 [AKO64554.1]; UZ34_03930 [AKO64555.1]; UZ34_04830 [AKO64704.1]; UZ34_03895 [AKO64549.1]; UZ34_03795 [AKO64531.1]; UZ34_03835 [AKO64538.1]
GT4 (2): UZ34_04450 [AKO64645.1]; UZ34_05045 [AKO64742.1]
GT9 (2): UZ34_04875 [AKO64713.1]; UZ34_04825 [AKO64703.1]
GT30 (1): UZ34_06440 [AKO64977.1]
GT41 (1): UZ34_03375 [AKO64466.1]
GT51 (2): UZ34_06090 [AKO64915.1]; UZ34_06145 [AKO64926.1]
GT81 (1): UZ34_06500 [AKO64988.1]
GT119 (2): UZ34_05560 [AKO64820.1]; UZ34_06265 [AKO64948.1]
GTnc (1): UZ34_04870 [AKO64712.1]
CE11 (1): UZ34_05520 [AKO64813.1]